Riboflavin biosynthesis in Cafeteria roenbergensis

Class: Cofactor biosynthesis. Proteins placed by automatic annotation (unreviewed entries).

Sub-pathway: riboflavin from 2-hydroxy-3-oxobutyl phosphate and 5-amino-6-(D-ribitylamino)uracil
Step 1 of 2: 6,7-dimethyl-8-ribityllumazine synthase (EC 2.5.1.78). Genes: FNF29_02642 (A0A5A8DMW8)
  (2S)-2-hydroxy-3-oxobutyl phosphate + 5-amino-6-(D-ribitylamino)uracil = 6,7-dimethyl-8-(1-D-ribityl)lumazine + phosphate + 2 H2O + H(+) [RHEA:26152]

Not placed at a step:
Other members. Genes: FNF29_07183 (A0A5A8EF01)
